Organism: Rattus norvegicus (translated from human by orthology)
Evidence: text mining, prediction, high-throughput screens or automatic expansion of pathway diagrams; not curated as such by hand

Text-mined or predicted regulation:
Egfr acts on [this gene product] [NetworKIN; PMID 17570479]
Transcription factors without a cited paper, each regulates transcription of [this gene product]: A0A0A0MY02, A0A8I5ZPH2, Maff, Mef2c, Nrif1, Tbp [ReMap, DoRothEA confidence D]; A0A8I5ZMQ8, Foxa1, Hnf4a [ENCODE-distal, PAZAR, DoRothEA confidence D]; A6IXY6, A6K7B1, Cebpb, E2f6, Ep300, Hnf4g, Rad21 [ENCODE-distal]; A6JMJ5, Atf2 [HOCOMOCO, ReMap, DoRothEA confidence C]; Crem [HOCOMOCO, JASPAR, ReMap, DoRothEA confidence C]; E2f4, Egr1, Ets1, Fos, Gata2, Gata3, Mitf, Spi1, Tal1, Tfap2c [PAZAR, DoRothEA confidence D]; Tp53 [PAZAR, ReMap, DoRothEA confidence B]

Target: Usp9x
Identifier: A0A0G2K2C7